Tetrapyrrole biosynthesis I

Organism: Corchorus capsularis
Source: Plant Reactome R-CCP-4827054; GO: tetrapyrrole biosynthetic process (GO:0033014)

Inferred computationally, by protein orthology, from the curated rice pathway; names of forms and residue numbers follow that pathway's proteins.

Part of: Cofactor biosyntheses

Steps in order:

(1) glutamate-1-semialdehyde 2,1-aminomutase
Equation: glutamate-1-semialdehyde => 5-amino-levulinate
Takes place in: plastid stroma
Catalysed by: CCACVL1_03819, glutamate-1-semialdehyde 2,1-aminomutase activity (EC 5.4.3.8)
Where:
  glutamate-1-semialdehyde = (S)-4-amino-5-oxopentanoic acid
  5-amino-levulinate = 5-ammoniolevulinate
Leads to: step 2

(2) porphobilinogen synthase
Equation: 2 5-amino-levulinate => PBG + 2 H2O
Takes place in: plastid stroma
Catalysed by: CCACVL1_23742, porphobilinogen synthase activity (EC 4.2.1.24)
Where:
  PBG = porphobilinogen(1-)
Leads to: step 3

(3) hydroxymethylbilane synthase
Equation: 4 PBG + H2O => 4 NH3 + HMBL
Takes place in: plastid stroma
Catalysed by: CCACVL1_27520, hydroxymethylbilane synthase activity (EC 2.5.1.61)
Where:
  HMBL = preuroporphyrinogen(8-)

Genes (3): CCACVL1_03819, CCACVL1_23742, CCACVL1_27520